Responses to stimuli: biotic stimuli and stresses

Organism: Prunus persica
Source: Plant Reactome R-PPE-9612650; GO: response to stimulus (GO:0050896)

Inferred computationally, by protein orthology, from the curated rice pathway; names of forms and residue numbers follow that pathway's proteins.

Sub-pathways:
- Recognition of fungal and bacterial pathogens and immunity response

Genes (sub-pathways included) (11): LOC18769730, LOC18772363, LOC18772936, LOC18774833, LOC18775442, LOC18778923, LOC18779885, LOC18780095, LOC18782974, LOC18783297, LOC18784659